Tryptophan metabolism in Paraclostridium dentum
Subsystem of 2662455.3 (emmamglass/ProbioticsAndWomensHealth), a genome-scale metabolic model of Paraclostridium dentum. It holds 9 reactions and 15 genes.
The model file names no subsystems; reactions are grouped by the subsystem or pathway that their identifiers have in BiGG, VMH, KEGG or MetaCyc, so a group may be only a fragment of its pathway.
Gene identifiers with a prefix, such as psor:RSJ16_17500, appear to be sequence matches in KEGG and can belong to other species.

reaction | equation | compartment | EC | gene rule | PMID
rxn38702_c: Indole Acetamide Hydrolase | Indole-3-acetamide + H2O => Indoleacetate + NH3 | cytosol | 3.5.1.4 | psor:RSJ16_17500 or vei:Veis_0353 or bco:Bcell_0412 or lagg:B0E33_10030 | -
rxn31901_c: Indole-3-acetaldehyde:NAD+ oxidoreductase | Indoleacetaldehyde + H2O + NAD <=> NADH + 2 H+ + Indoleacetate | cytosol | 1.2.1.3 | psor:RSJ16_04475 | -
rxn02084_c: Acetyl-CoA:aralkylamine N-acetyltransferase | Serotonin + Acetyl-CoA => N-Acetylserotonin + CoA + H+ | cytosol | 2.3.1.87 | csr:Cspa_c14020 or dto:TOL2_C19160 or enn:FRE64_10465 | -
rxn11962_c: Hydorogen-peroxide:hydrogen-peroxide oxidoreductase | 2 3-Hydroxyanthranilate + 4 O2 => 2 O2- + Cinnavalininate + 2 H2O2 + 2 H+ | cytosol | 1.11.1.21, 1.11.1.6 | rsa:RSal33209_0845 or smal:SMALA_7130 | -
rxn34212_c: Arylformamidase | N-Formylkynurenine + H2O <=> L-Kynurenine + Formate + H+ | cytosol | 3.5.1.9 | hee:hmeg3_18550 or nbv:T478_1476 or ppac:PAP_08125 or nid:NPIRD3C_0213 | -
rxn03362_c: Aryl-formylamine amidohydrolase | 5-Hydroxy-N-formylkynurenine + H2O <=> 5-Hydroxykynurenine + Formate + H+ | cytosol | 3.5.1.9 | hee:hmeg3_18550 or nbv:T478_1476 or ppac:PAP_08125 or nid:NPIRD3C_0213 | -
rxn00729_c: N-Formylanthranilate amidohydrolase | Formylanthranilate + H2O <=> Formate + H+ + Anthranilate | cytosol | 3.5.1.9 | hee:hmeg3_18550 or nbv:T478_1476 or ppac:PAP_08125 or nid:NPIRD3C_0213 | -
rxn00473_c: L-Tryptophan Indole-Lyase (Deaminating; Pyruvate-Forming) | L-Tryptophan + H2O <=> indol + NH3 + Pyruvate | cytosol | 4.1.99.1 | psor:RSJ16_04470 | -
rxn33432_c: 5-Hydroxyindoleacetaldehyde:NAD+ oxidoreductase | 5-Hydroxyindoleacetaldehyde + H2O + NAD <=> 5-Hydroxyindoleacetate + NADH + 2 H+ | cytosol | 1.2.1.3 | psor:RSJ16_04475 | -